Organism: Sitophilus oryzae. Proteins placed by automatic annotation (unreviewed entries).

Other members. Genes: LOC115881753 (A0A6J2XUP9)

Pathway: methylglyoxal degradation (secondary metabolite metabolism) in Sitophilus oryzae.
